Organism: Salinimonas marina. Proteins placed by automatic annotation (unreviewed entries).

Sub-pathway: L-serine from 3-phospho-D-glycerate
Step 1 of 3: phosphoglycerate dehydrogenase (EC 1.1.1.95); 2-oxoglutarate reductase (EC 1.1.1.399). Genes: serA (IT774_03725, A0A7S9HDM6)
  (2R)-3-phosphoglycerate + NAD(+) = 3-phosphooxypyruvate + NADH + H(+) [RHEA:12641]
  (R)-2-hydroxyglutarate + NAD(+) = 2-oxoglutarate + NADH + H(+) [RHEA:49612]
Step 2 of 3: phosphoserine transaminase (EC 2.6.1.52). Genes: serC (IT774_07230, A0A7S9DZP4)
  O-phospho-L-serine + 2-oxoglutarate = 3-phosphooxypyruvate + L-glutamate [RHEA:14329]
  4-(phosphooxy)-L-threonine + 2-oxoglutarate = (R)-3-hydroxy-2-oxo-4-phosphooxybutanoate + L-glutamate [RHEA:16573]
Step 3 of 3: phosphoserine phosphatase (EC 3.1.3.3). Genes: serB (IT774_05260, A0A7S9E065)
  O-phospho-L-serine + H2O = L-serine + phosphate [RHEA:21208]
  O-phospho-D-serine + H2O = D-serine + phosphate [RHEA:24873]

Pathway: L-serine biosynthesis (amino-acid biosynthesis) in Salinimonas marina.
